IMP biosynthesis via salvage pathway in Polymorphum gilvum SL003B-26A1

Class: Purine metabolism. Proteins placed by automatic annotation (unreviewed entries).

Sub-pathway: IMP from hypoxanthine
Step 1 of 1: hypoxanthine phosphoribosyltransferase (EC 2.4.2.8). Genes: SL003B_0128 (F2IZE4)
  IMP + diphosphate = hypoxanthine + 5-phospho-alpha-D-ribose 1-diphosphate [RHEA:17973]
  GMP + diphosphate = guanine + 5-phospho-alpha-D-ribose 1-diphosphate [RHEA:25424]
